UMP biosynthesis via de novo pathway in Lactobacillus rodentium

Class: Pyrimidine metabolism. Proteins placed by automatic annotation (unreviewed entries).

Sub-pathway: (S)-dihydroorotate from bicarbonate
Step 1 of 3: carbamoyl-phosphate synthase (glutamine-hydrolyzing) (EC 6.3.5.5); carbamoyl-phosphate synthase (ammonia) (EC 6.3.4.16). Genes: carB (LrDSM24759_12070, A0A2Z6TB99)
  hydrogencarbonate + L-glutamine + 2 ATP + H2O = carbamoyl phosphate + L-glutamate + 2 ADP + phosphate + 2 H(+) [RHEA:18633]
  hydrogencarbonate + NH4(+) + 2 ATP = carbamoyl phosphate + 2 ADP + phosphate + 2 H(+) [RHEA:18029]
